Siroheme biosynthesis in Dethiosulfatarculus sandiegensis

Class: Porphyrin-containing compound metabolism. Proteins placed by automatic annotation (unreviewed entries).

Sub-pathway: sirohydrochlorin from precorrin-2
Step 1 of 1: precorrin-2 dehydrogenase (EC 1.3.1.76). Genes: X474_00745 (A0A0D2HZZ7)
  precorrin-2 + NAD(+) = sirohydrochlorin + NADH + 2 H(+) [RHEA:15613]

Not placed at a step:
Member: hydroxymethylbilane synthase (EC 2.5.1.61). Genes: hemC (X474_24510, A0A0D2JPL8)
  4 porphobilinogen + H2O = hydroxymethylbilane + 4 NH4(+) [RHEA:13185]
